Flavobacteriaceae bacterium M23B6Z8

Carbohydrate-active enzymes of this genome, by CAZy family (locus or protein name [GenBank protein]).
Taxonomy ID: 3385486
Lineage: cellular organisms; Bacteria; Pseudomonadati; FCB group; Bacteroidota/Chlorobiota group; Bacteroidota; Flavobacteriia; Flavobacteriales; Flavobacteriaceae; unclassified Flavobacteriaceae
Glycoside Hydrolases (GH) in 47 proteins; GlycosylTransferases (GT) in 52 proteins; Polysaccharide Lyases (PL) in 1 proteins; Carbohydrate Esterases (CE) in 3 proteins; Carbohydrate-Binding Modules (CBM) in 10 proteins

GH2 (2): ACJD0Z_02255 [XLS29651.1]; ACJD0Z_02145 [XLS29631.1]
GH3 (5): ACJD0Z_15715 [XLS28634.1]; ACJD0Z_06980 [XLS30561.1]; ACJD0Z_14520 (BglX) [XLS28408.1]; ACJD0Z_07960 [XLS30754.1]; ACJD0Z_04460 [XLS30079.1]
GH5 (1): ACJD0Z_02650 [XLS29729.1]
GH13 (9): ACJD0Z_11135 [XLS27748.1]; ACJD0Z_15410 [XLS28575.1]; ACJD0Z_08580 [XLS30869.1]; ACJD0Z_17595 [XLS28998.1]; ACJD0Z_16255 [XLS28737.1]; ACJD0Z_11080 [XLS27737.1]; ACJD0Z_16245 [XLS28735.1]; ACJD0Z_06370 [XLS30443.1]; ACJD0Z_13740 [XLS28255.1]
GH16 (3): ACJD0Z_08235 [XLS30808.1]; ACJD0Z_12810 [XLS28078.1]; ACJD0Z_12820 [XLS28080.1]
GH17 (2): ACJD0Z_08265 [XLS30814.1]; ACJD0Z_08250 [XLS30811.1]
GH20 (2): ACJD0Z_03265 (fragment) [XLS29849.1]; ACJD0Z_11480 [XLS27816.1]
GH23 (3): ACJD0Z_17660 [XLS29011.1]; ACJD0Z_00190 [XLS29254.1]; ACJD0Z_11840 [XLS27887.1]
GH25 (1): ACJD0Z_14790 [XLS28462.1]
GH30 (1): ACJD0Z_08255 [XLS30812.1]
GH31 (1): ACJD0Z_11065 [XLS27734.1]
GH32 (1): ACJD0Z_16055 [XLS28698.1]
GH37 (1): ACJD0Z_03060 [XLS29808.1]
GH43 (1): ACJD0Z_01995 [XLS29602.1]
GH63 (1): ACJD0Z_06830 [XLS30532.1]
GH65 (2): ACJD0Z_16260 [XLS28738.1]; ACJD0Z_13375 [XLS28188.1]
GH73+CBM50 (1): ACJD0Z_15455 [XLS28584.1]
GH97 (1): ACJD0Z_18405 [XLS29156.1]
GH113 (1): ACJD0Z_16105 [XLS28708.1]
GH130 (1): ACJD0Z_04465 [XLS30080.1]
GH149 (1): ACJD0Z_08245 [XLS30810.1]
GH171 (1): ACJD0Z_14640 [XLS28432.1]
GHnc (1): ACJD0Z_14070 [XLS28320.1]
GT1 (2): ACJD0Z_10535 [XLS27632.1]; ACJD0Z_06660 [XLS30499.1]
GT2 (19): ACJD0Z_14885 [XLS28481.1]; ACJD0Z_02550 [XLS29709.1]; ACJD0Z_02665 [XLS29732.1]; ACJD0Z_13165 [XLS28148.1]; ACJD0Z_16095 [XLS28706.1]; ACJD0Z_08765 [XLS30905.1]; ACJD0Z_09050 [XLS30960.1]; ACJD0Z_04850 [XLS30156.1]; ACJD0Z_00335 [XLS29282.1]; ACJD0Z_16140 [XLS28715.1]; ACJD0Z_11880 [XLS27895.1]; ACJD0Z_12545 [XLS28026.1]; ACJD0Z_06055 [XLS30384.1]; ACJD0Z_12555 [XLS28028.1]; ACJD0Z_16135 [XLS28714.1]; ACJD0Z_14890 [XLS28482.1]; ACJD0Z_08000 [XLS30762.1]; ACJD0Z_14845 [XLS28473.1]; ACJD0Z_16495 [XLS28785.1]
GT4 (13): ACJD0Z_08060 [XLS30774.1]; ACJD0Z_14875 [XLS28479.1]; ACJD0Z_00290 [XLS29273.1]; ACJD0Z_08085 [XLS30779.1]; ACJD0Z_07965 (BshA) [XLS30755.1]; ACJD0Z_14840 [XLS28472.1]; ACJD0Z_08065 [XLS30775.1]; ACJD0Z_14860 [XLS28476.1]; ACJD0Z_14855 [XLS28475.1]; ACJD0Z_08050 [XLS30772.1]; ACJD0Z_14895 [XLS28483.1]; ACJD0Z_14835 [XLS28471.1]; ACJD0Z_14825 [XLS28469.1]
GT5 (2): ACJD0Z_16995 (fragment) [XLS28879.1]; ACJD0Z_09645 [XLS27460.1]
GT9 (1): ACJD0Z_00365 [XLS29288.1]
GT19 (1): ACJD0Z_15935 (LpxB) [XLS28676.1]
GT26 (1): ACJD0Z_00320 [XLS29279.1]
GT28 (1): ACJD0Z_03945 (MurG) [XLS29981.1]
GT30 (1): ACJD0Z_02750 [XLS29748.1]
GT47 (1): ACJD0Z_14850 [XLS28474.1]
GT51 (3): ACJD0Z_17895 (PbpC) [XLS31040.1]; ACJD0Z_00680 [XLS29350.1]; ACJD0Z_18170 (MtgA) [XLS29110.1]
GT119 (2): ACJD0Z_15910 (RodA) [XLS28671.1]; ACJD0Z_03940 [XLS29980.1]
GTnc (5): ACJD0Z_16430 [XLS28772.1]; ACJD0Z_12480 [XLS28014.1]; ACJD0Z_10130 [XLS27553.1]; ACJD0Z_09635 [XLS27458.1]; ACJD0Z_02645 [XLS29728.1]
PL1 (1): ACJD0Z_08145 [XLS30791.1]
CE4 (1): ACJD0Z_02950 [XLS29787.1]
CE11 (1): ACJD0Z_09845 [XLS27497.1]
CE14 (1): ACJD0Z_06915 (Bshb1) [XLS30548.1]
CBM48+GH13 (2): ACJD0Z_11070 (GlgB) [XLS27735.1]; ACJD0Z_16250 [XLS28736.1]
CBM50 (1): ACJD0Z_10990 [XLS27719.1]
CBM50+CBM50+CBM50+CBM50 (1): ACJD0Z_13365 [XLS28186.1]
CBM67+GH78 (1): ACJD0Z_02140 [XLS29630.1]
CBM98+CBM48+GH13 (1): ACJD0Z_16295 [XLS28745.1]
CBM102+CBM102+CBM102 (1): ACJD0Z_08240 [XLS30809.1]
CBMnc (1): ACJD0Z_13110 [XLS28138.1]